AGORA2 Citrobacter freundii FDAARGOS 61: genome-scale metabolic model of Citrobacter freundii FDAARGOS 61 (version 2.01)
AGORA2 reconstructs the metabolism of human-associated microbes: drafts from KBase/ModelSEED refined with the DEMETER pipeline (Heinken et al. 2023, PMID 36658342).

The model has 1838 reactions, 1515 metabolites and 912 genes. Metabolites by compartment: cytosol 1145, extracellular space 185, periplasm 185.

Subsystems (reactions, genes):
- Transport, periplasmatic: 405, 0
- Exchange/demand reaction: 193, 102
- Glycerophospholipid metabolism: 192, 34
- Fatty acid synthesis: 127, 11
- Nucleotide interconversion: 67, 45
- Arginine and proline metabolism: 37, 43
- Glycolysis/gluconeogenesis: 34, 42
- Cell wall biosynthesis: 34, 21
- Valine, leucine, and isoleucine metabolism: 31, 28
- Lipopolysaccharide biosynthesis: 30, 20
- Reactions with no subsystem: 30, 16
- Pentose phosphate pathway: 28, 32
- Vitamin B12 metabolism: 27, 18
- Citric acid cycle: 24, 29
- Pyruvate metabolism: 24, 37
- Starch and sucrose metabolism: 23, 16
- Pyrimidine synthesis: 23, 20
- Ubiquinone and other terpenoid-quinone biosynthesis: 22, 16
- Methionine and cysteine metabolism: 22, 21
- Folate metabolism: 21, 16
- Fructose and mannose metabolism: 21, 20
- Glycine, serine, alanine, and threonine metabolism: 19, 24
- Peptide metabolism: 18, 9
- NAD metabolism: 18, 22
- Pentose and glucuronate interconversions: 17, 19
- Aminosugar metabolism: 15, 16
- Histidine metabolism: 15, 13
- Terpenoid backbone biosynthesis: 15, 9
- Vitamin B6 metabolism: 13, 13
- Purine catabolism: 13, 16
- Purine synthesis: 13, 13
- Vitamin B2 metabolism: 13, 16
- Glyoxylate and dicarboxylate metabolism: 13, 25
- Propanoate metabolism: 12, 21
- Pyrimidine catabolism: 12, 11
- Tyrosine metabolism: 11, 15
- CoA synthesis: 11, 10
- Phenylalanine metabolism: 11, 15
- Inositol phosphate metabolism: 10, 5
- Glutamate metabolism: 10, 12
- Tryptophan metabolism: 10, 10
- Fatty acid oxidation: 10, 8
- Alanine and aspartate metabolism: 10, 16
- Lysine metabolism: 10, 7
- Butanoate metabolism: 9, 9
- Thiamine metabolism: 9, 9
- Heme synthesis: 9, 8
- Galactose metabolism: 9, 12
- Glutathione metabolism: 8, 14
- Urea cycle: 7, 7
- Biotin metabolism: 7, 11
- Sulfur metabolism: 7, 9
- Ascorbate and aldarate metabolism: 6, 4
- Others: 5, 6
- Unassigned: 5, 5
- Nucleotide salvage pathway: 4, 4
- Cholesterol metabolism: 4, 3
- Plant polysaccharide degradation: 4, 2
- Tetrahydrobiopterin metabolism: 3, 2
- Nitrogen metabolism: 3, 2
- ROS detoxification: 3, 6
- Aminobenzoate degradation: 2, 2
- Beta-alanine metabolism: 2, 3
- Benzoate degradation: 2, 3
- Biosynthesis of siderophore group nonribosomal peptides: 2, 2
- Nucleotide sugar metabolism: 2, 3
- tRNA Charging: 2, 2
- Drug metabolism: 2, 0
- Carbon fixation pathways in prokaryotes: 1, 2
- Transport, extracellular: 1, 0
- Miscellaneous: 1, 3
- Squalene and cholesterol synthesis: 1, 1
- Oxidative phosphorylation: 1, 3
- Lipoate metabolism: 1, 2
- Selenoamino acid metabolism: 1, 1
- Naphthalene degradation: 1, 1